Gut microbiome atlas model msp_1978: Arginine and proline metabolism
Organism: unclassified Bacteroidales (metagenomic species pangenome msp_1978)
27 reactions.
The model file names no subsystems; reactions are grouped by the subsystem or pathway that their identifiers have in BiGG, VMH, KEGG or MetaCyc, so a group may be only a fragment of its pathway.

1. L-Arginine carboxy-lyase, EC 4.1.1.19
   L-Arginine + H+ -> CO2 + Agmatine  (cytosol)

2. Agmatine iminohydrolase, EC 3.5.3.12
   H2O + Agmatine -> NH3 + N-Carbamoylputrescine  (cytosol)

3. N-Carbamoylputrescine amidohydrolase, EC 3.5.1.53
   H2O + 2 H+ + N-Carbamoylputrescine -> CO2 + NH3 + Putrescine  (cytosol)

4. Acetyl-CoA:alkane-alpha,omega-diamine N-acetyltransferase, EC 2.3.1.57
   Acetyl-CoA + Putrescine -> CoA + H+ + N-Acetylputrescine  (cytosol)

5. N2-Acetyl-L-ornithine amidohydrolase, EC 3.5.1.14, 3.5.1.16
   H2O + N-Acetylornithine -> Acetate + Ornithine  (cytosol)

6. L-Ornithine carboxy-lyase, EC 4.1.1.17
   Ornithine + H+ -> CO2 + Putrescine  (cytosol)

7. Carbamoyl-phosphate:L-ornithine carbamoyltransferase, EC 2.1.3.3
   Ornithine + Carbamoylphosphate -> Phosphate + 2 H+ + Citrulline  (cytosol)

8. L-Arginine,NADPH:oxygen oxidoreductase (nitric-oxide-forming), EC 1.14.13.39
   3 NADPH + 4 O2 + 2 L-Arginine + 3 H+ <-> 4 H2O + 3 NADP + 2 Citrulline + 2 NO  (cytosol)

9. N2-Acetyl-L-ornithine:L-glutamate N-acetyltransferase, EC 2.3.1.35
   L-Glutamate + N-Acetylornithine <-> Ornithine + N-Acetyl-L-glutamate  (cytosol)

10. ATP:N-acetyl-L-glutamate 5-phosphotransferase, EC 2.7.2.8
   ATP + H+ + N-Acetyl-L-glutamate <-> ADP + n-acetylglutamyl-phosphate  (cytosol)

11. N-Acetyl-L-glutamate-5-semialdehyde:NADP+ 5-oxidoreductase, EC 1.2.1.38
   NADP + Phosphate + 2-Acetamido-5-oxopentanoate <-> NADPH + n-acetylglutamyl-phosphate  (cytosol)

12. L-Proline:NAD+ 5-oxidoreductase, EC 1.5.1.2
   NAD + L-Proline <-> NADH + H+ + 1-Pyrroline-5-carboxylate  (cytosol)

13. L-Proline:NADP+ 5-oxidoreductase, EC 1.5.1.2
   NADP + L-Proline <-> NADPH + H+ + 1-Pyrroline-5-carboxylate  (cytosol)

14. L-Proline racemase, EC 5.1.1.4
   L-Proline <-> D-Proline  (cytosol)

15. Creatinine amidohydrolase, EC 3.5.2.10
   H2O + Creatinine -> Creatine  (cytosol)

16. L-Histidine:4-aminobutanoate ligase (AMP-forming), EC 6.3.2.11
   ATP + L-Histidine + GABA -> PPi + AMP + Homocarnosine  (cytosol)

17. N2-Acetyl-L-ornithine:2-oxoglutarate aminotransferase, EC 2.6.1.11
   2-Oxoglutarate + N-Acetylornithine <-> L-Glutamate + 2-Acetamido-5-oxopentanoate  (cytosol)

18. ATP:L-glutamate 5-phosphotransferase, EC 2.7.2.11
   ATP + L-Glutamate + H+ <-> ADP + L-Glutamyl 5-phosphate  (cytosol)

19. L-Glutamate-5-semialdehyde:NADP+ 5-oxidoreductase (phosphorylationg), EC 1.2.1.41
   NADP + Phosphate + L-Glutamate5-semialdehyde <-> NADPH + L-Glutamyl 5-phosphate  (cytosol)

20. Acetyl-CoA:L-glutamate N-acetyltransferase, EC 2.3.1.1
   Acetyl-CoA + L-Glutamate -> CoA + H+ + N-Acetyl-L-glutamate  (cytosol)

21. N-Methylimidazolidine-2,4-dione amidohydrolase (ATP-hydrolysing), EC 3.5.2.14
   2 H2O + ATP + N-Methylhydantoin -> ADP + Phosphate + 2 H+ + N-Carbamoylsarcosine  (cytosol)

22. trans-4-Hydroxy-L-proline:NAD+ 5-oxidoreductase, EC 1.5.1.2, 1.5.1.12
   NAD + trans-4-Hydroxy-L-proline <-> NADH + H+ + 3-Hydroxy-L-1-pyrroline-5-carboxylate  (cytosol)

23. trans-4-Hydroxy-L-proline:NADP+ 5-oxidoreductase, EC 1.5.1.2, 1.5.1.12
   NADP + trans-4-Hydroxy-L-proline <-> NADPH + H+ + 3-Hydroxy-L-1-pyrroline-5-carboxylate  (cytosol)

24. trans-L-3-Hydroxyproline hydro-lyase, EC 4.2.1.77
   trans-L-3-Hydroxyproline -> H2O + 1-Pyrroline-2-carboxylate  (cytosol)

25. D-Aspartate:2-oxoglutarate aminotransferase, EC 2.6.1.21
   D-Aspartate + 4-Hydroxy-2-oxoglutarate <-> Oxaloacetate + 4-Hydroxy-L-glutamate  (cytosol)

26. carbamoyl-phosphate:N2-acetyl-L-ornithine carbamoyltransferase, EC 2.1.3.9
   Carbamoylphosphate + N-Acetylornithine -> Phosphate + 2 H+ + N-Acetyl-L-citrulline  (cytosol)

27. carbamoyl-phosphate:N2-succinyl-L-ornithine carbamoyltransferase, EC 2.1.3.11
   Carbamoylphosphate + N2-Succinyl-L-ornithine <-> Phosphate + N-Succinyl-L-citrulline  (cytosol)